Sphingolipid metabolism in Treponema peruense
Subsystem of 2787628.3 (emmamglass/ProbioticsAndWomensHealth), a genome-scale metabolic model of Treponema peruense. It holds 5 reactions and 10 genes.
The model file names no subsystems; reactions are grouped by the subsystem or pathway that their identifiers have in BiGG, VMH, KEGG or MetaCyc, so a group may be only a fragment of its pathway.
The model names genes by KEGG entries, such as pmw:B2K_29645. These are probably homologs, not this organism's own genes.

1. R06099 (rxn15402_c), EC 3.2.1.23
   LacCer + H2O ⇌ alpha-D-Galactose + Glucocerebroside  (cytosol)
   Genes: pmw:B2K_29645 or pms:KNP414_06207 or fmg:HYN48_03960 or tsu:Tresu_1792 or lrs:PX52LOC_03356

2. D-Glucosyl-N-acylsphingosine glucohydrolase (rxn15218_c), EC 3.2.1.45
   H2O + Glucocerebroside ⇌ Ceramide + ALPHA-D-GLUCOSE  (cytosol)
   Genes: pswu:SY83_05260

3. Digalactosylceramide galactohydrolase (rxn33707_c), EC 3.2.1.22
   Digalactosylceramide + H2O ⇌ beta D-Galactose + Cerebroside  (cytosol)
   Genes: rho:RHOM_11480

4. Acylneuraminyl hydrolase (rxn15443_c), EC 3.2.1.18
   Cerebroside + 5-acetamido-3,5-dideoxy-D-glycero-beta-D-galacto-non-2-ulopyranosonate ⇌ GM4 + H2O  (cytosol)
   Genes: amyy:YIM_40265 or roo:G5S37_06950

5. Sulfatide sulfohydrolase (rxn06798_c), EC 3.1.6.1, 3.1.6.8
   Sulfatide + H2O ⇌ Sulfate + H+ + Cerebroside  (cytosol)
   Genes: vir:X953_15095

Genes: amyy:YIM_40265, roo:G5S37_06950, pmw:B2K_29645, pms:KNP414_06207, fmg:HYN48_03960, tsu:Tresu_1792, lrs:PX52LOC_03356, rho:RHOM_11480, vir:X953_15095, pswu:SY83_05260